DNA damage response > homologous recombination repair (HR) > single-strand annealing (SSA) pathway
Oryza sativa Kitaake, MapMan bin assignment (PLAZA 5.0)

Identifier: 14.3.8
Parent bin: DNA damage response > homologous recombination repair (HR)
Child terms with annotated genes: DNA damage response > homologous recombination repair (HR) > single-strand annealing (SSA) pathway > protein factor (RAD51B) (1); DNA damage response > homologous recombination repair (HR) > single-strand annealing (SSA) pathway > protein factor (RAD51D) (1); DNA damage response > homologous recombination repair (HR) > single-strand annealing (SSA) pathway > protein factor (XRCC2) (1)

DNA damage response > homologous recombination repair (HR) > single-strand annealing (SSA) pathway > protein factor (RAD51B) (1):
OsKitaake05g016800

DNA damage response > homologous recombination repair (HR) > single-strand annealing (SSA) pathway > protein factor (RAD51D) (1):
- OsKitaake09g003600

DNA damage response > homologous recombination repair (HR) > single-strand annealing (SSA) pathway > protein factor (XRCC2) (1):
- OsKitaake01g414866
